Protoporphyrin-IX biosynthesis in Methanobacterium formicicum

Class: Porphyrin-containing compound metabolism. Proteins placed by automatic annotation (unreviewed entries).

Sub-pathway: 5-aminolevulinate from L-glutamyl-tRNA(Glu)
Step 1 of 2: glutamyl-tRNA reductase (EC 1.2.1.70). Genes: hemA (MB9_0225, A0A0S4FLL8)
  (S)-4-amino-5-oxopentanoate + tRNA(Glu) + NADP(+) = L-glutamyl-tRNA(Glu) + NADPH + H(+) [RHEA:12344]
Step 2 of 2: glutamate-1-semialdehyde 2,1-aminomutase (EC 5.4.3.8). Genes: hemL (MB9_0678, A0A090I5D7)
  (S)-4-amino-5-oxopentanoate = 5-aminolevulinate [RHEA:14265]

Sub-pathway: coproporphyrinogen-III from 5-aminolevulinate
Step 1 of 4: porphobilinogen synthase (EC 4.2.1.24). Genes: hemB (MB9_0895, A0A090JXZ1)
  2 5-aminolevulinate = porphobilinogen + 2 H2O + H(+) [RHEA:24064]
